Carbon fixation pathways in prokaryotes - Paracoccus saliphilus
KEGG pathway psap00720
Organism: Paracoccus saliphilus (Prokaryotes > Bacteria > Alphaproteobacteria > Paracoccus)
The steps and any description are KEGG's general ones. This genome's genes are matched to them by orthology.
Class: Metabolism > Energy metabolism

## 3-Hydroxypropionate bi-cycle (module M00376, partly present)
1) Acetyl-CoA => Malonyl-CoA. ATP + Acetyl-CoA + HCO3- <=> ADP + Orthophosphate + Malonyl-CoA (R00742, EC 6.4.1.2). Catalysed by acetyl-CoA carboxylase, biotin carboxylase subunit: accC (JHX88_11560), accC (JHX88_13100); acetyl-CoA carboxylase carboxyl transferase subunit alpha: JHX88_18810; acetyl-CoA carboxylase carboxyl transferase subunit beta: JHX88_01485; acetyl-CoA carboxylase biotin carboxyl carrier protein: accB (JHX88_13095).
2) Malonyl-CoA => 3-Oxopropanoate. Reaction R00740. No gene is listed for this step.
3) 3-Oxopropanoate => 3-Hydroxypropanoate. Reaction R09289. No gene is listed for this step.
4) 3-Hydroxypropanoate => 3-Hydroxypropionyl-CoA. Reaction R09286. No gene is listed for this step.
5) 3-Hydroxypropionyl-CoA => Propenoyl-CoA. Reaction R03045. No gene is listed for this step.
6) Propenoyl-CoA => Propanoyl-CoA. Reaction R00919. No gene is listed for this step.
7) Propanoyl-CoA => (S)-Methylmalonyl-CoA. Reaction R01859. No gene is listed for this step.
8) (S)-Methylmalonyl-CoA => (R)-Methylmalonyl-CoA. (R)-Methylmalonyl-CoA <=> (S)-Methylmalonyl-CoA (R02765, EC 5.1.99.1). Catalysed by methylmalonyl-CoA/ethylmalonyl-CoA epimerase: mce (JHX88_16995).
9) (R)-Methylmalonyl-CoA <=> Succinyl-CoA (R00833, EC 5.4.99.2). Catalysed by methylmalonyl-CoA mutase: scpA (JHX88_11690).
10) Succinyl-CoA => Succinate. Reaction R00406. No gene is listed for this step.
11) Succinate <=> Fumarate. Quinone + Succinate <=> Hydroquinone + Fumarate (R02164, EC 1.3.5.1). Catalysed by succinate dehydrogenase flavoprotein subunit: JHX88_13510; succinate dehydrogenase iron-sulfur subunit: JHX88_13490; succinate dehydrogenase cytochrome b subunit: sdhC (JHX88_13520); succinate dehydrogenase membrane anchor subunit: sdhD (JHX88_13515).
12) Fumarate <=> (S)-Malate. (S)-Malate <=> Fumarate + H2O (R01082, EC 4.2.1.2). Catalysed by fumarate hydratase, class II: fumC (JHX88_01210).
13) (S)-Malate => L-Malyl-CoA. Reaction R00406. No gene is listed for this step.
14) L-Malyl-CoA <=> Acetyl-CoA + Glyoxylate (R00473, EC 4.1.3.24). Catalysed by malyl-CoA/(S)-citramalyl-CoA lyase: JHX88_01975, JHX88_17895, JHX88_20315.
15) From the product of step 6: Propanoyl-CoA => L-erythro-3-Methylmalyl-CoA. Propanoyl-CoA + Glyoxylate <=> L-erythro-3-Methylmalyl-CoA (R00934, EC 4.1.3.24). Catalysed by malyl-CoA/(S)-citramalyl-CoA lyase: JHX88_01975, JHX88_17895, JHX88_20315.
16) L-erythro-3-Methylmalyl-CoA => 2-Methylfumaryl-CoA. L-erythro-3-Methylmalyl-CoA <=> 2-Methylfumaryl-CoA + H2O (R05076, EC 4.2.1.148). Catalysed by 2-methylfumaryl-CoA hydratase: JHX88_13525.
17) 2-Methylfumaryl-CoA => 3-Methylfumaryl-CoA. Reaction R09283. No gene is listed for this step.
18) 3-Methylfumaryl-CoA => (3S)-Citramalyl-CoA. 3-Methylfumaryl-CoA + H2O <=> (3S)-Citramalyl-CoA (R09282, EC 4.2.1.153). Catalysed by 3-methylfumaryl-CoA hydratase: JHX88_01625.
19) (3S)-Citramalyl-CoA <=> Acetyl-CoA + Pyruvate (R00237, EC 4.1.3.25). Catalysed by malyl-CoA/(S)-citramalyl-CoA lyase: JHX88_01975, JHX88_17895, JHX88_20315.

## Reductive citrate cycle (Arnon-Buchanan cycle) (module M00173, partly present)
1) Acetyl-CoA => Pyruvate. Reaction R01196 or R10866. No gene is listed for this step.
2) Pyruvate => Phosphoenolpyruvate. ATP + Pyruvate + Orthophosphate <=> AMP + Phosphoenolpyruvate + Diphosphate (R00206, EC 2.7.9.1). Catalysed by pyruvate, orthophosphate dikinase: JHX88_13630.
3) Phosphoenolpyruvate => Oxaloacetate. Orthophosphate + Oxaloacetate <=> H2O + Phosphoenolpyruvate + CO2 (R00345, EC 4.1.1.31). Catalysed by phosphoenolpyruvate carboxylase: JHX88_17865, JHX88_20285.
* Alternative to steps 2-3: Pyruvate => Oxaloacetate. ATP + Pyruvate + HCO3- <=> ADP + Orthophosphate + Oxaloacetate (R00344, EC 6.4.1.1). Catalysed by pyruvate carboxylase: pyc (JHX88_12220).
4) Oxaloacetate => (S)-Malate. (S)-Malate + NAD+ <=> Oxaloacetate + NADH + H+ (R00342, EC 1.1.1.37). Catalysed by malate dehydrogenase: mdh (JHX88_13550).
5) (S)-Malate <=> Fumarate. Reaction R01082 (fumC), as in step 12 of module M00376.
6) Fumarate <=> Succinate. Reaction R02164 (JHX88_13510, JHX88_13490, sdhC, sdhD), as in step 11 of module M00376.
7) Succinate => Succinyl-CoA. ATP + Succinate + CoA <=> ADP + Orthophosphate + Succinyl-CoA (R00405, EC 6.2.1.5). Catalysed by succinyl-CoA synthetase alpha subunit: sucD (JHX88_03260), sucD (JHX88_13565); succinyl-CoA synthetase beta subunit: sucC (JHX88_03255), sucC (JHX88_13560).
8) Succinyl-CoA => 2-Oxoglutarate. Reaction R01197. No gene is listed for this step.
9) 2-Oxoglutarate => Isocitrate. Isocitrate + NADP+ <=> 2-Oxoglutarate + CO2 + NADPH + H+ (R00267, EC 1.1.1.42). Catalysed by isocitrate dehydrogenase: JHX88_13970.
10) Isocitrate => cis-Aconitate. Isocitrate <=> cis-Aconitate + H2O (R01900, EC 4.2.1.3). Catalysed by aconitate hydratase: acnA (JHX88_08405).
11) cis-Aconitate => Citrate. Citrate <=> cis-Aconitate + H2O (R01325, EC 4.2.1.3). Catalysed by aconitate hydratase: acnA.
12) Citrate => (3S)-Citryl-CoA. Reaction R01322. No gene is listed for this step.
13) (3S)-Citryl-CoA => Oxaloacetate + Acetyl-CoA. Reaction R00354. No gene is listed for this step.

## Further reactions
* Acetoacetyl-CoA => Acetyl-CoA. 2 Acetyl-CoA <=> CoA + Acetoacetyl-CoA (R00238, EC 2.3.1.16, 2.3.1.9). Catalysed by acetyl-CoA C-acetyltransferase: JHX88_01010, JHX88_01605, JHX88_13275, JHX88_13980, JHX88_18880, JHX88_19975, JHX88_14960.
* Formate + Tetrahydrofolate => 10-Formyltetrahydrofolate. Tetrahydrofolate + Formate + ATP <=> ADP + Orthophosphate + 10-Formyltetrahydrofolate (R00943, EC 6.3.4.3). Catalysed by formate--tetrahydrofolate ligase: JHX88_17905, JHX88_18320.
* 10-Formyltetrahydrofolate => 5,10-Methenyltetrahydrofolate. 5,10-Methenyltetrahydrofolate + H2O <=> 10-Formyltetrahydrofolate + H+ (R01655, EC 3.5.4.9). Catalysed by methylenetetrahydrofolate dehydrogenase (NADP+) / methenyltetrahydrofolate cyclohydrolase: folD (JHX88_06835), folD (JHX88_17900), folD (JHX88_20425).
* 5,10-Methenyltetrahydrofolate => 5,10-Methylenetetrahydrofolate. 5,10-Methylenetetrahydrofolate + NADP+ <=> 5,10-Methenyltetrahydrofolate + NADPH (R01220, EC 1.5.1.5). Catalysed by methylenetetrahydrofolate dehydrogenase (NADP+) / methenyltetrahydrofolate cyclohydrolase: folD.
* 5,10-Methylenetetrahydrofolate => 5-Methyltetrahydrofolate. 5-Methyltetrahydrofolate + NAD+ <=> 5,10-Methylenetetrahydrofolate + NADH + H+ (R07168, EC 1.5.1.54). Catalysed by methylenetetrahydrofolate reductase (NADH): metF (JHX88_02620), metF (JHX88_08470), JHX88_08510.
* Acetyl-CoA <=> Acetyl phosphate. Acetyl-CoA + Orthophosphate <=> CoA + Acetyl phosphate (R00230, EC 2.3.1.8). Catalysed by phosphate acetyltransferase: JHX88_01720.
* Acetate => Acetyl-CoA. ATP + Acetate + CoA <=> AMP + Diphosphate + Acetyl-CoA (R00235, EC 6.2.1.1). Catalysed by acetyl-CoA synthetase: JHX88_06265, acs (JHX88_13255).
